Cell cycle organisation > cytokinesis > cell-plate formation > alpha-AURORA kinase activator (TPXL2/3)
Utricularia gibba, MapMan bin assignment (PLAZA 5.0)

Identifier: 13.4.2.2
Parent bin: Cell cycle organisation > cytokinesis > cell-plate formation

Genes assigned to this bin (1):
- unitig_749.g14314
